A6J4R0
Organism: Rattus norvegicus (translated from human by orthology)
Evidence: text mining, prediction, high-throughput screens or automatic expansion of pathway diagrams; not curated as such by hand
Identifier: A6J4R0

Text-mined or predicted regulation:
- Cux1 induces transcription of A6J4R0 [ExTRI; PMID 20659559]
- Transcription factors without a cited paper, each regulates transcription of A6J4R0: A0A8I5ZMQ8, Zfp263 [ENCODE-proximal, PAZAR, ReMap, DoRothEA confidence B]; A0A8I6AMA1, A0A8I6GBK7, A6HC66, A6HL66, A6I0N3, A6ILF7, A6K2T4, A6KCI3, Adnp, B0BMU5, E2f6, Foxp2, Hinfp, Hsf1, Ikzf1, Max, Mbd2, Mbd3, Meis2, Neurod1, Nfe2l2, Nme2, Pknox1, Q6MG87, Smad1, Zbtb7a, Zfp1007l1, Zfp273l-ps1, Zkscan1, Znf143, Znf24 [ReMap, DoRothEA confidence D]; Egr1, Fos, Foxa1, Foxp1, Gata3, Hnf4a [PAZAR, DoRothEA confidence D]; Mitf, Prdm14, Tfap2c [PAZAR, ReMap, DoRothEA confidence B]; Nr2f1 [ARACNe-GTEx, ReMap, DoRothEA confidence C]